A KEGG organism pathway
Organism: Gluconobacter thailandicus (Prokaryotes > Bacteria > Alphaproteobacteria > Gluconobacter)
Derived from the reference map by orthology, which does not show that the pathway is active here.

Reaction sequence 1:
1) Pyruvate + Thiamin diphosphate => 2-(alpha-Hydroxyethyl)thiamine diphosphate. Pyruvate + Thiamin diphosphate <=> 2-(alpha-Hydroxyethyl)thiamine diphosphate + CO2 (R00014, EC 1.2.4.1). Catalysed by pyruvate dehydrogenase E1 component subunit alpha: pdhA (FXF46_13980); pyruvate dehydrogenase E1 component subunit beta: FXF46_13985.
2) 2-(alpha-Hydroxyethyl)thiamine diphosphate + Enzyme N6-(lipoyl)lysine <=> [Dihydrolipoyllysine-residue acetyltransferase] S-acetyldihydrolipoyllysine + Thiamin diphosphate (R03270, EC 1.2.4.1). Catalysed by pyruvate dehydrogenase E1 component subunit alpha: pdhA; pyruvate dehydrogenase E1 component subunit beta: FXF46_13985.
3) [Dihydrolipoyllysine-residue acetyltransferase] S-acetyldihydrolipoyllysine <=> Acetyl-CoA + Enzyme N6-(dihydrolipoyl)lysine. Acetyl-CoA + Enzyme N6-(dihydrolipoyl)lysine <=> CoA + [Dihydrolipoyllysine-residue acetyltransferase] S-acetyldihydrolipoyllysine (R02569, EC 2.3.1.12). Catalysed by pyruvate dehydrogenase E2 component (dihydrolipoyllysine-residue acetyltransferase): FXF46_13990.
  Alternative to steps 1-3: Pyruvate => Acetyl-CoA. Pyruvate + CoA + NAD+ <=> Acetyl-CoA + CO2 + NADH + H+ (R00209, EC 1.2.1.104). Catalysed by pyruvate dehydrogenase E1 component subunit alpha: pdhA; pyruvate dehydrogenase E1 component subunit beta: FXF46_13985; dihydrolipoyl dehydrogenase: lpdA (FXF46_13995); pyruvate dehydrogenase E2 component (dihydrolipoyllysine-residue acetyltransferase): FXF46_13990.
4) Enzyme N6-(dihydrolipoyl)lysine <=> Enzyme N6-(lipoyl)lysine. Enzyme N6-(dihydrolipoyl)lysine + NAD+ <=> Enzyme N6-(lipoyl)lysine + NADH + H+ (R07618, EC 1.8.1.4). Catalysed by dihydrolipoyl dehydrogenase: lpdA.

Further reactions:
  Phosphoenolpyruvate => Oxaloacetate. Orthophosphate + Oxaloacetate <=> H2O + Phosphoenolpyruvate + CO2 (R00345, EC 4.1.1.31). Catalysed by phosphoenolpyruvate carboxylase: FXF46_15475.
  Acetyl phosphate <=> Acetate. ATP + Acetate <=> ADP + Acetyl phosphate (R00315, EC 2.7.2.1). Catalysed by acetate kinase: FXF46_12410.
  Phosphoenolpyruvate => Pyruvate. ATP + Pyruvate <=> ADP + Phosphoenolpyruvate (R00200, EC 2.7.1.40). Catalysed by pyruvate kinase: pyk (FXF46_13775).
  Acetate <=> Acetyl adenylate. ATP + Acetate <=> Diphosphate + Acetyl adenylate (R00316, EC 6.2.1.1). Catalysed by acetyl-CoA synthetase: acs (FXF46_11080).
  Acetyl adenylate <=> Acetyl-CoA. Acetyl adenylate + CoA <=> AMP + Acetyl-CoA (R00236, EC 6.2.1.1). Catalysed by acetyl-CoA synthetase: acs.
  Acetyl-CoA => Malonyl-CoA. ATP + Acetyl-CoA + HCO3- <=> ADP + Orthophosphate + Malonyl-CoA (R00742, EC 6.4.1.2). Catalysed by acetyl-CoA carboxylase, biotin carboxylase subunit: accC (FXF46_01825), accC (FXF46_12315); acetyl-CoA carboxylase carboxyl transferase subunit alpha: FXF46_09120; acetyl-CoA carboxylase carboxyl transferase subunit beta: FXF46_06350; acetyl-CoA carboxylase biotin carboxyl carrier protein: FXF46_01830, accB (FXF46_12310), FXF46_12320.
  Acetyl-CoA <=> Acetate. Acetyl-CoA + Propanoate <=> Acetate + Propanoyl-CoA (R00928, EC 2.8.3.1). Catalysed by propionate CoA-transferase: FXF46_07555.
  Acetyl-CoA => alpha-Isopropylmalate. alpha-Isopropylmalate + CoA <=> Acetyl-CoA + 3-Methyl-2-oxobutanoic acid + H2O (R01213, EC 2.3.3.13). Catalysed by 2-isopropylmalate synthase: FXF46_09570.
  Pyruvate <=> (R)-Lactate. (R)-Lactate + Quinone <=> Pyruvate + Hydroquinone (R11591, EC 1.1.5.12). Catalysed by D-lactate dehydrogenase (quinone): FXF46_06615.
  (R)-Lactate => Pyruvate. (R)-Lactate + 2 Ferricytochrome c <=> Pyruvate + 2 Ferrocytochrome c + 2 H+ (R00197, EC 1.1.2.4). Catalysed by D-lactate dehydrogenase (cytochrome): FXF46_11010.
  (R)-Lactate <=> Pyruvate. (R)-Lactate + NAD+ <=> Pyruvate + NADH + H+ (R00704, EC 1.1.1.28). Catalysed by D-lactate dehydrogenase (quinone): FXF46_06615.
  Phosphoenolpyruvate => Pyruvate. Nucleoside triphosphate + Pyruvate <=> NDP + Phosphoenolpyruvate (R02320, EC 2.7.1.40). Catalysed by pyruvate kinase: pyk.
  (S)-Malate <=> Fumarate. (S)-Malate <=> Fumarate + H2O (R01082, EC 4.2.1.2). Catalysed by fumarate hydratase, class II: FXF46_08595.
  (S)-Malate <=> Oxaloacetate. (S)-Malate + FAD <=> Oxaloacetate + FADH2 (R01257, EC 1.1.5.4). Catalysed by malate dehydrogenase (quinone): mqo (FXF46_11005).
  (S)-Lactate => Pyruvate. (S)-Lactate + 2 Ferricytochrome c <=> Pyruvate + 2 Ferrocytochrome c + 2 H+ (R00196, EC 1.1.2.3). Catalysed by L-lactate dehydrogenase (cytochrome): FXF46_04665.
  Ethanol <=> Acetaldehyde. Ethanol + NADP+ <=> Acetaldehyde + NADPH + H+ (R00746, EC 1.1.1.2). Catalysed by alcohol dehydrogenase (NADP+): FXF46_13430.
  Acetaldehyde <=> Acetate. Acetaldehyde + NAD+ + H2O <=> Acetate + NADH + H+ (R00710, EC 1.2.1.3). Catalysed by aldehyde dehydrogenase (NAD+): FXF46_02350.
  Ethanol <=> Acetaldehyde. Ethanol + NAD+ <=> Acetaldehyde + NADH + H+ (R00754, EC 1.1.1.1). Catalysed by S-(hydroxymethyl)glutathione dehydrogenase / alcohol dehydrogenase: FXF46_10640; alcohol dehydrogenase, propanol-preferring: adhP (FXF46_01200), FXF46_01205.
  (R)-S-Lactoylglutathione => (R)-Lactate. (R)-S-Lactoylglutathione + H2O <=> Glutathione + (R)-Lactate (R01736, EC 3.1.2.6). Catalysed by hydroxyacylglutathione hydrolase: gloB (FXF46_01025), FXF46_06235.
  Methylglyoxal => Pyruvate. Methylglyoxal + NAD+ + H2O <=> Pyruvate + NADH + H+ (R00203, EC 1.2.1.22). Catalysed by lactaldehyde dehydrogenase / glycolaldehyde dehydrogenase: aldA (FXF46_08935).
  (S)-Lactaldehyde => (S)-Lactate. (S)-Lactaldehyde + NAD+ + H2O <=> (S)-Lactate + NADH + H+ (R01446, EC 1.2.1.22). Catalysed by lactaldehyde dehydrogenase / glycolaldehyde dehydrogenase: aldA.
  (R)-S-Lactoylglutathione <=> Methylglyoxal. (R)-S-Lactoylglutathione <=> Glutathione + Methylglyoxal (R02530, EC 4.4.1.5). Catalysed by lactoylglutathione lyase: gloA (FXF46_09285).
  Ethanol => Acetaldehyde. Ethanol + Ubiquinone <=> Acetaldehyde + Ubiquinol (R09479, EC 1.1.5.5). Catalysed by alcohol dehydrogenase (quinone), dehydrogenase subunit: FXF46_05755; alcohol dehydrogenase (quinone), cytochrome c subunit: FXF46_05750, FXF46_06495.

Other genes on the map:
  FXF46_02405: glyoxylate/hydroxypyruvate reductase
  FXF46_15970: glyoxylate/hydroxypyruvate reductase

This pathway is Pyruvate metabolism - Gluconobacter thailandicus.
KEGG pathway gti00620
Class: Metabolism > Carbohydrate metabolism

Modules complete in this genome:
  Pyruvate oxidation, pyruvate => acetyl-CoA (M00307)
